A KEGG organism pathway
Organism: Acaryochloris marina (Prokaryotes > Bacteria > Cyanobacteriota > Acaryochloris)
Projected from a reference pathway through KEGG orthologs, so not all of it need apply to this organism.

[Reaction sequence 1]
1. L-Aspartate => 4-Phospho-L-aspartate. ATP + L-Aspartate <=> ADP + 4-Phospho-L-aspartate (R00480, EC 2.7.2.4). Catalysed by aspartate kinase: lysC (AM1_0770).
2. 4-Phospho-L-aspartate => L-Aspartate 4-semialdehyde. L-Aspartate 4-semialdehyde + Orthophosphate + NADP+ <=> 4-Phospho-L-aspartate + NADPH + H+ (R02291, EC 1.2.1.11). Catalysed by aspartate-semialdehyde dehydrogenase: asd (AM1_3447).
3. L-Aspartate 4-semialdehyde <=> L-Homoserine. L-Homoserine + NAD+ <=> L-Aspartate 4-semialdehyde + NADH + H+ (R01773, EC 1.1.1.3). Catalysed by homoserine dehydrogenase: thrA (AM1_2061). Alternatively: L-Homoserine + NADP+ <=> L-Aspartate 4-semialdehyde + NADPH + H+ (R01775, EC 1.1.1.3). Catalysed by homoserine dehydrogenase: thrA.
4. L-Homoserine => O-Phospho-L-homoserine. ATP + L-Homoserine <=> ADP + O-Phospho-L-homoserine (R01771, EC 2.7.1.39). Catalysed by homoserine kinase: thrB (AM1_4860).
5. O-Phospho-L-homoserine => L-Threonine. O-Phospho-L-homoserine + H2O <=> L-Threonine + Orthophosphate (R01466, EC 4.2.3.1). Catalysed by threonine synthase: thrC (AM1_1245), thrC (AM1_0920).

[Reaction sequence 2]
1. Glycine + Lipoylprotein <=> [Protein]-S8-aminomethyldihydrolipoyllysine + CO2 (R03425, EC 1.4.4.2). Catalysed by glycine cleavage system P protein (glycine dehydrogenase): gcvP (AM1_5955).
2. [Protein]-S8-aminomethyldihydrolipoyllysine + Tetrahydrofolate <=> Dihydrolipoylprotein + 5,10-Methylenetetrahydrofolate + Ammonia (R04125, EC 2.1.2.10). Catalysed by glycine cleavage system T protein (aminomethyltransferase): gcvT (AM1_1532).
3. Dihydrolipoylprotein => Lipoylprotein. Dihydrolipoylprotein + NAD+ <=> Lipoylprotein + NADH + H+ (R03815, EC 1.8.1.4). Catalysed by dihydrolipoyl dehydrogenase: lpdA (AM1_4361).
4. From the substrate of step 2: Glycine + Tetrahydrofolate => Ammonia + 5,10-Methylenetetrahydrofolate. Glycine + Tetrahydrofolate + NAD+ <=> 5,10-Methylenetetrahydrofolate + Ammonia + CO2 + NADH + H+ (R01221, EC 1.4.1.27). Catalysed by glycine cleavage system P protein (glycine dehydrogenase): gcvP; dihydrolipoyl dehydrogenase: lpdA; glycine cleavage system T protein (aminomethyltransferase): gcvT; glycine cleavage system H protein: gcvH (AM1_1531).

[Reaction sequence 3 (genes listed for only part of it)]
1. 3-Phospho-D-glycerate <=> 3-Phosphonooxypyruvate. 3-Phospho-D-glycerate + NAD+ <=> 3-Phosphonooxypyruvate + NADH + H+ (R01513, EC 1.1.1.95). Catalysed by D-3-phosphoglycerate dehydrogenase / 2-oxoglutarate reductase: serA (AM1_1274).
2. 3-Phosphonooxypyruvate <=> O-Phospho-L-serine. O-Phospho-L-serine + 2-Oxoglutarate <=> 3-Phosphonooxypyruvate + L-Glutamate (R04173, EC 2.6.1.52). Catalysed by phosphoserine aminotransferase: AM1_2154.
3. O-Phospho-L-serine => L-Serine. Reaction R00582. No gene is listed for this step.

[Further reactions]
- L-Aspartate 4-semialdehyde => L-2,4-Diaminobutanoate. L-Glutamate + L-Aspartate 4-semialdehyde <=> 2-Oxoglutarate + L-2,4-Diaminobutanoate (R06977, EC 2.6.1.76). Catalysed by diaminobutyrate-2-oxoglutarate transaminase: ectB (AM1_A0234).
- Glycine <=> L-Serine. 5,10-Methylenetetrahydrofolate + Glycine + H2O <=> Tetrahydrofolate + L-Serine (R00945, EC 2.1.2.1). Catalysed by glycine hydroxymethyltransferase: glyA (AM1_1938).
- L-Serine => Pyruvate. L-Serine <=> Pyruvate + Ammonia (R00220, EC 4.3.1.19). Catalysed by threonine dehydratase: ilvA (AM1_4462).
- Glycine <=> Glyoxylate. Glycine + 2-Oxoglutarate <=> Glyoxylate + L-Glutamate (R00372, EC 2.6.1.44). Catalysed by alanine-glyoxylate transaminase / serine-glyoxylate transaminase / serine-pyruvate transaminase: AM1_2262.
- Glycine => Guanidinoacetate. L-Arginine + Glycine <=> L-Ornithine + Guanidinoacetate (R00565, EC 2.1.4.1). Catalysed by glycine amidinotransferase: AM1_0523.
- L-Allothreonine => L-2-Amino-3-oxobutanoic acid. L-Allothreonine + NADP+ <=> L-2-Amino-3-oxobutanoic acid + NADPH + H+ (R10851, EC 1.1.1.381). Catalysed by 3-hydroxy acid dehydrogenase / malonic semialdehyde reductase: AM1_2306.
- L-Threonine => 2-Oxobutanoate. L-Threonine <=> 2-Oxobutanoate + Ammonia (R00996, EC 4.3.1.19). Catalysed by threonine dehydratase: ilvA.
- L-Serine <=> Hydroxypyruvate. L-Serine + Pyruvate <=> Hydroxypyruvate + L-Alanine (R00585, EC 2.6.1.51). Catalysed by alanine-glyoxylate transaminase / serine-glyoxylate transaminase / serine-pyruvate transaminase: AM1_2262.
- L-Serine <=> Glycine. L-Serine + Glyoxylate <=> Hydroxypyruvate + Glycine (R00588, EC 2.6.1.45). Catalysed by alanine-glyoxylate transaminase / serine-glyoxylate transaminase / serine-pyruvate transaminase: AM1_2262.
- L-Serine => L-Tryptophan. L-Serine + Indoleglycerol phosphate <=> L-Tryptophan + D-Glyceraldehyde 3-phosphate + H2O (R02722, EC 4.2.1.20). Catalysed by tryptophan synthase alpha chain: trpA (AM1_1347); tryptophan synthase beta chain: trpB (AM1_4805).
- D-Glycerate => 3-Phospho-D-glycerate. ATP + D-Glycerate <=> ADP + 3-Phospho-D-glycerate (R01514, EC 2.7.1.31). Catalysed by D-glycerate 3-kinase: AM1_2113.
- 2-Phospho-D-glycerate <=> 3-Phospho-D-glycerate (R01518, EC 5.4.2.12). Catalysed by 2,3-bisphosphoglycerate-independent phosphoglycerate mutase: gpmI (AM1_1643).

[Compounds on the reference map, across all species]
CO2; Ammonia; Pyruvate; Glycine; Glyoxylate; L-Aspartate; L-Serine; L-Tryptophan; L-Cysteine; Tetrahydrofolate; 2-Oxobutanoate; Choline; 5,10-Methylenetetrahydrofolate; Hydroxypyruvate; L-Threonine; 3-Phospho-D-glycerate; Sarcosine; D-Glycerate; L-Homoserine; Creatine; 5-Aminolevulinate; L-Aspartate 4-semialdehyde; Methylglyoxal; Betaine aldehyde; Guanidinoacetate; 2-Phospho-D-glycerate; Betaine; D-Serine; 1,3-Diaminopropane; O-Phospho-L-serine; N,N-Dimethylglycine; O-Phospho-L-homoserine; [Protein]-S8-aminomethyldihydrolipoyllysine; Aminoacetone; Lipoylprotein; L-Cystathionine; Phosphatidylserine; Dihydrolipoylprotein; 4-Phospho-L-aspartate; (R)-1-Aminopropan-2-ol; 3-Phosphonooxypyruvate; L-2,4-Diaminobutanoate; L-2-Amino-3-oxobutanoic acid; L-Allothreonine; Ectoine; N(gamma)-Acetyldiaminobutyrate; 5-Hydroxyectoine; N(alpha)-Acetyl-L-2,4-diaminobutyrate

This pathway is Glycine, serine and threonine metabolism - Acaryochloris marina.
KEGG pathway amr00260
Class: Metabolism > Amino acid metabolism

Serine is derived from 3-phospho-D-glycerate, an intermediate of glycolysis, and glycine is derived from serine. Threonine is an essential amino acid, which animals cannot synthesize. In bacteria and plants, threonine is derived from aspartate.

[Modules complete in this genome]
- Threonine biosynthesis, aspartate => homoserine => threonine (M00018)
- Glycine cleavage system (M00621)

[Related pathways]
- Glycolysis / Gluconeogenesis; Citrate cycle (TCA cycle); Purine metabolism; Alanine, aspartate and glutamate metabolism; Cysteine and methionine metabolism; Valine, leucine and isoleucine biosynthesis; Lysine biosynthesis; Arginine and proline metabolism; Cyanoamino acid metabolism; D-Amino acid metabolism; Glycerophospholipid metabolism; Sphingolipid metabolism; Pyruvate metabolism; Glyoxylate and dicarboxylate metabolism; Propanoate metabolism; Methane metabolism; Porphyrin metabolism; Sulfur metabolism
